Pathway: Exopolysaccharide biosynthesis - Kluyvera sp. CRP
KEGG pathway klu00543
Organism: Kluyvera sp. CRP (Prokaryotes > Bacteria > Enterobacteria > Kluyvera)
Genes are placed on KEGG's reference pathway by orthology. The organism may not use every step.
Class: Metabolism > Glycan biosynthesis and metabolism

Extracellular polysaccharides or exopolysaccharides (EPS) are diverse macromolecules synthesized by microorganisms and secreted into the surrounding environment. Major parts of biofilms for bacterial communities are formed by exopolysaccharides, such as colonic acid, alginate, Psl polysaccharide, poly-N-acetyl-glucosamine and vibrio polysaccharide. Other examples of EPSs include amylovoran and stewartan in plant-pathogenic bacteria, as well as industrially used xanthan.

[Genes]
- wcaJ (K7B04_21010): undecaprenyl-phosphate glucose phosphotransferase [K03606; EC 2.7.8.31]
- wcaI (K7B04_21025): colanic acid biosynthesis fucosyltransferase WcaI [K03208]
- wcaF (K7B04_21045): colanic acid biosynthesis acetyltransferase WcaF [K03818; EC 2.3.1.-]
- wcaE (K7B04_21050): colanic acid biosynthesis glycosyltransferase WcaE [K13683; EC 2.4.-.-]
- wcaC (K7B04_21060): colanic acid biosynthesis glycosyltransferase WcaC [K13684; EC 2.4.-.-]
- wcaB (K7B04_21065): colanic acid biosynthesis acetyltransferase WcaB [K03819; EC 2.3.1.-]
- wcaA (K7B04_21070): colanic acid biosynthesis glycosyltransferase WcaA [K25875]
- wcaL (K7B04_20995): colanic acid biosynthesis glycosyltransferase WcaL [K16703; EC 2.4.-.-]
- wcaK (K7B04_21000): colanic acid biosynthesis pyruvyl transferase WcaK [K16710]
- wecA (K7B04_04095): UDP-N-acetylglucosamine--undecaprenyl-phosphate N-acetylglucosaminephosphotransferase [K02851; EC 2.7.8.33, 2.7.8.35]
- rffM (K7B04_04040): lipopolysaccharide N-acetylmannosaminouronosyltransferase [K02852; EC 2.4.1.180]
- K7B04_04050: TDP-N-acetylfucosamine:lipid II N-acetylfucosaminyltransferase [K12582; EC 2.4.1.325]
- pgaD (K7B04_19525): poly-beta-1,6-N-acetyl-D-glucosamine biosynthesis protein PgaD [K11937]
- cysE (K7B04_06200): serine O-acetyltransferase [K00640; EC 2.3.1.30]
